A KEGG organism pathway
Organism: Sinocyclocheilus rhinocerous (Eukaryotes > Animals > Fishes > Cypriniformes)
The steps and any description are KEGG's general ones. This genome's genes are matched to them by orthology.

Reaction sequence 1
1. L-Tyrosine => 3-(4-Hydroxyphenyl)pyruvate. L-Tyrosine + 2-Oxoglutarate <=> 3-(4-Hydroxyphenyl)pyruvate + L-Glutamate (R00734, EC 2.6.1.1, 2.6.1.5). Catalysed by tyrosine aminotransferase: 107722456, tat (107738398); aspartate aminotransferase, cytoplasmic: 107719213, got1 (107747261), 107725565; aspartate aminotransferase, mitochondrial: 107711578, 107726360, 107707915, 107738675. Alternatively: L-Tyrosine + H2O + Oxygen <=> 3-(4-Hydroxyphenyl)pyruvate + Ammonia + Hydrogen peroxide (R00729, EC 1.4.3.2). Catalysed by L-amino-acid oxidase: 107709125, 107717264.
2. 3-(4-Hydroxyphenyl)pyruvate => Homogentisate. 3-(4-Hydroxyphenyl)pyruvate + Oxygen <=> Homogentisate + CO2 (R02521, EC 1.13.11.27). Catalysed by 4-hydroxyphenylpyruvate dioxygenase: 107723232, hpda (107734349).
3. Homogentisate => 4-Maleylacetoacetate. Homogentisate + Oxygen <=> 4-Maleylacetoacetate (R02519, EC 1.13.11.5). Catalysed by homogentisate 1,2-dioxygenase: hgd (107705246), 107721894.
4. 4-Maleylacetoacetate <=> 4-Fumarylacetoacetate (R03181, EC 5.2.1.2). Catalysed by maleylacetoacetate isomerase: gstz1 (107732280).
5. 4-Fumarylacetoacetate => Acetoacetate + Fumarate. Acetoacetate + Fumarate <=> 4-Fumarylacetoacetate + H2O (R01364, EC 3.7.1.2). Catalysed by fumarylacetoacetase: 107709488, 107742310.

Reaction sequence 2
1. L-Tyrosine => 3,4-Dihydroxy-L-phenylalanine. L-Tyrosine + Oxygen <=> 3,4-Dihydroxy-L-phenylalanine + H2O (R00731, EC 1.14.18.1). Catalysed by tyrosinase: 107731812, tyr (107737432). Alternatively: Tetrahydrobiopterin + L-Tyrosine + Oxygen <=> 3,4-Dihydroxy-L-phenylalanine + Dihydrobiopterin + H2O (R01815, EC 1.14.16.2). Catalysed by tyrosine 3-monooxygenase: 107740562, th2 (107744916), pah (107725618), 107707537.
2. 3,4-Dihydroxy-L-phenylalanine => Dopamine. 3,4-Dihydroxy-L-phenylalanine <=> Dopamine + CO2 (R02080, EC 4.1.1.28). Catalysed by aromatic-L-amino-acid/L-tryptophan decarboxylase: 107746968, 107751878.
3. Dopamine => L-Noradrenaline. Dopamine + 2 Ascorbate + Oxygen <=> L-Noradrenaline + 2 Monodehydroascorbate + H2O (R02535, EC 1.14.17.1). Catalysed by dopamine beta-monooxygenase: 107744238, 107713263.
4. L-Noradrenaline => L-Adrenaline. S-Adenosyl-L-methionine + L-Noradrenaline <=> S-Adenosyl-L-homocysteine + L-Adrenaline (R02533, EC 2.1.1.28). Catalysed by phenylethanolamine N-methyltransferase: pnmt (107716495).

Reaction sequence 3
1. L-Tyrosine => 3-Iodo-L-tyrosine. Hydroiodic acid + 3-Iodo-L-tyrosine <=> Iodine + L-Tyrosine (R03539, EC 1.11.1.8). Catalysed by thyroid peroxidase: tpo (107707791), 107732259.
2. 3-Iodo-L-tyrosine => 3,5-Diiodo-L-tyrosine. Hydroiodic acid + 3,5-Diiodo-L-tyrosine <=> 3-Iodo-L-tyrosine + Iodine (R03973, EC 1.11.1.8). Catalysed by thyroid peroxidase: tpo, 107732259.
3. 3,5-Diiodo-L-tyrosine => Triiodothyronine. 3-Iodo-L-tyrosine + 3,5-Diiodo-L-tyrosine + Hydrogen peroxide <=> Triiodothyronine + Dehydroalanine + 2 H2O (R03953, EC 1.11.1.8). Catalysed by thyroid peroxidase: tpo, 107732259.
4. From the product of step 2: 3,5-Diiodo-L-tyrosine => Thyroxine. 2 3,5-Diiodo-L-tyrosine + Hydrogen peroxide <=> Thyroxine + Dehydroalanine + 2 H2O (R03208, EC 1.11.1.8). Catalysed by thyroid peroxidase: tpo, 107732259.

Further reactions
- 3,4-Dihydroxyphenylacetaldehyde => 3,4-Dihydroxyphenylacetate. 3,4-Dihydroxyphenylacetaldehyde + NAD+ + H2O <=> 3,4-Dihydroxyphenylacetate + NADH + H+ (R03300, EC 1.2.1.5). Catalysed by aldehyde dehydrogenase (NAD(P)+): aldh3b1 (107724427).
- 3,4-Dihydroxyphenylacetate => Homovanillate. S-Adenosyl-L-methionine + 3,4-Dihydroxyphenylacetate <=> S-Adenosyl-L-homocysteine + Homovanillate (R03304, EC 2.1.1.6). Catalysed by catechol O-methyltransferase: 107743139, 107749462, 107727411, 107727788, tomt (107710513).
- 3,4-Dihydroxyphenylacetaldehyde => 3,4-Dihydroxyphenylacetate. 3,4-Dihydroxyphenylacetaldehyde + NADP+ + H2O <=> 3,4-Dihydroxyphenylacetate + NADPH + H+ (R03302, EC 1.2.1.5). Catalysed by aldehyde dehydrogenase (NAD(P)+): aldh3b1.
- L-Dopachrome <=> 5,6-Dihydroxyindole-2-carboxylate (R03673, EC 5.3.3.12). Catalysed by dopachrome tautomerase: dct (107722116).
- 5,6-Dihydroxyindole-2-carboxylate => 5,6-Indolequinone-2-carboxylic acid. 2 5,6-Dihydroxyindole-2-carboxylate + Oxygen <=> 2 5,6-Indolequinone-2-carboxylic acid + 2 H2O (R08965, EC 1.14.18.-). Catalysed by tyrosinase-related protein 1: 107746034, tyrp1a (107752677).
- 5,6-Dihydroxyindole => Indole-5,6-quinone. 2 5,6-Dihydroxyindole + Oxygen <=> 2 Indole-5,6-quinone + 2 H2O (R04884, EC 1.14.18.1). Catalysed by tyrosinase: 107731812, tyr.
- L-Tyrosine => Tyramine. L-Tyrosine <=> Tyramine + CO2 (R00736, EC 4.1.1.28). Catalysed by aromatic-L-amino-acid/L-tryptophan decarboxylase: 107746968, 107751878.
- Tyramine => 4-Hydroxyphenylacetaldehyde. Tyramine + H2O + Oxygen <=> 4-Hydroxyphenylacetaldehyde + Ammonia + Hydrogen peroxide (R02382, EC 1.4.3.21, 1.4.3.4). Catalysed by monoamine oxidase: 107720686, 107730423, 107756728, maoa (107748155); primary-amine oxidase: aoc2 (107729559).
- 4-Hydroxyphenylacetaldehyde <=> 4-Hydroxyphenylacetate. 4-Hydroxyphenylacetaldehyde + NAD+ + H2O <=> 4-Hydroxyphenylacetate + NADH + H+ (R02695, EC 1.2.1.5). Catalysed by aldehyde dehydrogenase (NAD(P)+): aldh3b1.
- 3-Fumarylpyruvate => Pyruvate + Fumarate. 3-Fumarylpyruvate + H2O <=> Fumarate + Pyruvate (R01085, EC 3.7.1.5). Catalysed by acylpyruvate hydrolase: fahd1 (107728885).
- Gentisate aldehyde => 2,5-Dihydroxybenzoate. 2,5-Dihydroxybenzoate + Hydrogen peroxide <=> Gentisate aldehyde + Oxygen + H2O (R02657, EC 1.2.3.1). Catalysed by aldehyde oxidase: aox6 (107739343), 107739315.
- 4-Hydroxyphenylacetaldehyde <=> 4-Hydroxyphenylacetate. 4-Hydroxyphenylacetaldehyde + NADP+ + H2O <=> 4-Hydroxyphenylacetate + NADPH + H+ (R02697, EC 1.2.1.5). Catalysed by aldehyde dehydrogenase (NAD(P)+): aldh3b1.
- L-Tyrosine => Dopaquinone. 3,4-Dihydroxy-L-phenylalanine + L-Tyrosine + Oxygen <=> Dopaquinone + 3,4-Dihydroxy-L-phenylalanine + H2O (R02078, EC 1.14.18.1). Catalysed by tyrosinase: 107731812, tyr.
- 3-(4-Hydroxyphenyl)pyruvate <=> 2-Hydroxy-3-(4-hydroxyphenyl)propenoate (R03342, EC 5.3.2.1). Catalysed by phenylpyruvate tautomerase: 107749729, 107750392.
- Dopamine => 3,4-Dihydroxyphenylacetaldehyde. Dopamine + H2O + Oxygen <=> 3,4-Dihydroxyphenylacetaldehyde + Ammonia + Hydrogen peroxide (R04300, EC 1.4.3.21, 1.4.3.4). Catalysed by monoamine oxidase: 107720686, 107730423, 107756728, maoa; primary-amine oxidase: aoc2.
- Dopamine => 3-Methoxytyramine. S-Adenosyl-L-methionine + Dopamine <=> S-Adenosyl-L-homocysteine + 3-Methoxytyramine (R04301, EC 2.1.1.6). Catalysed by catechol O-methyltransferase: 107743139, 107749462, 107727411, 107727788, tomt.
- 3-Methoxytyramine => 3-Methoxy-4-hydroxyphenylacetaldehyde. 3-Methoxytyramine + H2O + Oxygen <=> 3-Methoxy-4-hydroxyphenylacetaldehyde + Hydrogen peroxide + Ammonia (R04890, EC 1.4.3.4). Catalysed by monoamine oxidase: 107720686, 107730423, 107756728, maoa.
- 3-Methoxy-4-hydroxyphenylacetaldehyde => Homovanillate. 3-Methoxy-4-hydroxyphenylacetaldehyde + NAD+ + H2O <=> Homovanillate + NADH + H+ (R04888, EC 1.2.1.5). Catalysed by aldehyde dehydrogenase (NAD(P)+): aldh3b1.
- 3-Methoxy-4-hydroxyphenylacetaldehyde => Homovanillate. 3-Methoxy-4-hydroxyphenylacetaldehyde + NADP+ + H2O <=> Homovanillate + NADPH + H+ (R04889, EC 1.2.1.5). Catalysed by aldehyde dehydrogenase (NAD(P)+): aldh3b1.
- L-Noradrenaline => 3,4-Dihydroxymandelaldehyde. L-Noradrenaline + H2O + Oxygen <=> 3,4-Dihydroxymandelaldehyde + Ammonia + Hydrogen peroxide (R02532, EC 1.4.3.4). Catalysed by monoamine oxidase: 107720686, 107730423, 107756728, maoa.
- 3,4-Dihydroxymandelaldehyde <=> 3,4-Dihydroxymandelate. 3,4-Dihydroxymandelaldehyde + NAD+ + H2O <=> 3,4-Dihydroxymandelate + NADH + H+ (R04882, EC 1.2.1.5). Catalysed by aldehyde dehydrogenase (NAD(P)+): aldh3b1.
- 3,4-Dihydroxymandelate <=> 3-Methoxy-4-hydroxymandelate. S-Adenosyl-L-methionine + 3,4-Dihydroxymandelate <=> S-Adenosyl-L-homocysteine + 3-Methoxy-4-hydroxymandelate (R04887, EC 2.1.1.6). Catalysed by catechol O-methyltransferase: 107743139, 107749462, 107727411, 107727788, tomt.
- 3,4-Dihydroxymandelaldehyde <=> 3,4-Dihydroxymandelate. 3,4-Dihydroxymandelaldehyde + NADP+ + H2O <=> 3,4-Dihydroxymandelate + NADPH + H+ (R04883, EC 1.2.1.5). Catalysed by aldehyde dehydrogenase (NAD(P)+): aldh3b1.
- L-Noradrenaline => L-Normetanephrine. S-Adenosyl-L-methionine + L-Noradrenaline <=> S-Adenosyl-L-homocysteine + L-Normetanephrine (R02534, EC 2.1.1.6). Catalysed by catechol O-methyltransferase: 107743139, 107749462, 107727411, 107727788, tomt.
- L-Normetanephrine => 3-Methoxy-4-hydroxyphenylglycolaldehyde. L-Normetanephrine + H2O + Oxygen <=> 3-Methoxy-4-hydroxyphenylglycolaldehyde + Ammonia + Hydrogen peroxide (R04893, EC 1.4.3.4). Catalysed by monoamine oxidase: 107720686, 107730423, 107756728, maoa.
- 3-Methoxy-4-hydroxyphenylglycolaldehyde => 3-Methoxy-4-hydroxymandelate. 3-Methoxy-4-hydroxyphenylglycolaldehyde + NAD+ + H2O <=> 3-Methoxy-4-hydroxymandelate + NADH + H+ (R04891, EC 1.2.1.5). Catalysed by aldehyde dehydrogenase (NAD(P)+): aldh3b1.
- 3-Methoxy-4-hydroxyphenylglycolaldehyde => 3-Methoxy-4-hydroxymandelate. 3-Methoxy-4-hydroxyphenylglycolaldehyde + NADP+ + H2O <=> 3-Methoxy-4-hydroxymandelate + NADPH + H+ (R04892, EC 1.2.1.5). Catalysed by aldehyde dehydrogenase (NAD(P)+): aldh3b1.
- L-Adrenaline => 3,4-Dihydroxymandelaldehyde. L-Adrenaline + H2O + Oxygen <=> 3,4-Dihydroxymandelaldehyde + Methylamine + Hydrogen peroxide (R02919, EC 1.4.3.4). Catalysed by monoamine oxidase: 107720686, 107730423, 107756728, maoa.
- L-Adrenaline => L-Metanephrine. S-Adenosyl-L-methionine + L-Adrenaline <=> S-Adenosyl-L-homocysteine + L-Metanephrine (R02920, EC 2.1.1.6). Catalysed by catechol O-methyltransferase: 107743139, 107749462, 107727411, 107727788, tomt.
- L-Metanephrine => 3-Methoxy-4-hydroxyphenylglycolaldehyde. L-Metanephrine + H2O + Oxygen <=> 3-Methoxy-4-hydroxyphenylglycolaldehyde + Hydrogen peroxide + Methylamine (R04894, EC 1.4.3.4). Catalysed by monoamine oxidase: 107720686, 107730423, 107756728, maoa.
- 3,4-Dihydroxyphenylethyleneglycol <=> 3,4-Dihydroxymandelaldehyde. 3,4-Dihydroxyphenylethyleneglycol + NAD+ <=> 3,4-Dihydroxymandelaldehyde + NADH + H+ (R04880, EC 1.1.1.1). Catalysed by S-(hydroxymethyl)glutathione dehydrogenase / alcohol dehydrogenase: 107730660, 107756510, 107733735, adh5l (107740110), adh8b (107747567), 107747568, 107723801.
- 3,4-Dihydroxyphenylethyleneglycol => 3-Methoxy-4-hydroxyphenylethyleneglycol. S-Adenosyl-L-methionine + 3,4-Dihydroxyphenylethyleneglycol <=> S-Adenosyl-L-homocysteine + 3-Methoxy-4-hydroxyphenylethyleneglycol (R04881, EC 2.1.1.6). Catalysed by catechol O-methyltransferase: 107743139, 107749462, 107727411, 107727788, tomt.

Compounds on the reference map, across all species
Pyruvate; Succinate; L-Tyrosine; Fumarate; Phenol; Acetoacetate; Succinate semialdehyde; 3,4-Dihydroxy-L-phenylalanine; Tyramine; Hydroquinone; Homogentisate; L-Noradrenaline; 2,5-Dihydroxybenzoate; 4-Hydroxyphenylacetate; L-Adrenaline; 4-Coumarate; Dopaquinone; 4-Maleylacetoacetate; 3,5-Diiodo-L-tyrosine; 4-Fumarylacetoacetate; 3,4-Dihydroxyphenylacetate; 3-(4-Hydroxyphenyl)pyruvate; Maleic acid; L-Dopachrome; Thyroxine; Rosmarinate; Maleylpyruvate; N-Methyltyramine; Triiodothyronine; 3-Fumarylpyruvate; 3-Iodo-L-tyrosine; 2-Oxohept-3-enedioate; 4-Chlorophenylacetate; Dopamine; 4-Hydroxyphenylacetaldehyde; (R)-3-(4-Hydroxyphenyl)lactate; 3,4-Dihydroxyphenylacetaldehyde; 3-(3,4-Dihydroxyphenyl)pyruvate; 5-Carboxy-2-oxohept-3-enedioate; 5,6-Dihydroxyindole-2-carboxylate; 5-Carboxymethyl-2-hydroxymuconate; 3-Amino-3-(4-hydroxyphenyl)propanoate; 2-Hydroxy-5-carboxymethylmuconate semialdehyde; 4-(L-Alanin-3-yl)-2-hydroxy-cis,cis-muconate 6-semialdehyde; 5-(L-Alanin-3-yl)-2-hydroxy-cis,cis-muconate 6-semialdehyde; 4-Hydroxyphenylacetyl-CoA; 2-Hydroxy-3-(4-hydroxyphenyl)propenoate; 3,4-Dihydroxyphenylethyleneglycol; 3,4-Dihydroxymandelaldehyde; 5,6-Dihydroxyindole; Indole-5,6-quinone; 3,4-Dihydroxymandelate; 3-Methoxy-4-hydroxyphenylacetaldehyde; Homovanillate; 3-Methoxy-4-hydroxyphenylglycolaldehyde; 3-Methoxy-4-hydroxymandelate; Gentisate aldehyde; 3-Methoxytyramine; L-Metanephrine; L-Normetanephrine; 3-Hydroxyphenylacetate; 3-Methoxy-4-hydroxyphenylethyleneglycol; 4-Hydroxyphenylacetylglutamic acid; p-Hydroxyphenylacetylglycine; 2-Hydroxyhepta-2,4-dienedioate; 2-Carboxy-2,3-dihydro-5,6-dihydroxyindole; 4-Hydroxyphenylethanol; Salidroside; Stizolobate; Stizolobinate; Hordenine; 2,4-Dihydroxyhept-2-enedioate; 3,4-Dihydroxyphenylpropanoate; Cysteinyldopa; Phaeomelanin; Eumelanin; 5,6-Indolequinone-2-carboxylic acid; (R)-3-(3,4-Dihydroxyphenyl)lactate

The pathway described above: Tyrosine metabolism - Sinocyclocheilus rhinocerous
KEGG pathway srx00350
Class: Metabolism > Amino acid metabolism

Modules complete in this genome
- Thyroid hormone biosynthesis, tyrosine => triiodothyronine/thyroxine (M00043)
- Catecholamine biosynthesis, tyrosine => dopamine => noradrenaline => adrenaline (M00042)
- Tyrosine degradation, tyrosine => homogentisate (M00044)

Related pathways
- Citrate cycle (TCA cycle); Phenylalanine metabolism; Phenylalanine, tyrosine and tryptophan biosynthesis; Pyruvate metabolism; Butanoate metabolism
